A KEGG organism pathway
Organism: Hymenobacter nivis (Prokaryotes > Bacteria > Bacteroidota > Hymenobacter)
Genes are placed on KEGG's reference pathway by orthology. The organism may not use every step.
Only part of this genome's gene assignments is listed here.

[Reaction sequence 1]
(1) D-Fructose 6-phosphate <=> D-Mannose 6-phosphate. D-Mannose 6-phosphate <=> D-Fructose 6-phosphate (R00772, EC 5.3.1.8). Catalysed by mannose-6-phosphate isomerase: DDQ68_10610.
(2) D-Mannose 6-phosphate <=> D-Mannose 1-phosphate (R01818, EC 5.4.2.8). Catalysed by phosphomannomutase: glmM (DDQ68_18270).
(3) D-Mannose 1-phosphate <=> GDP-mannose. GTP + D-Mannose 1-phosphate <=> Diphosphate + GDP-mannose (R00885, EC 2.7.7.13). Catalysed by mannose-1-phosphate guanylyltransferase: DDQ68_11850.

[Reaction sequence 2]
(1) UDP-glucose <=> UDP-alpha-D-galactose (R00291, EC 5.1.3.2). Catalysed by UDP-glucose 4-epimerase: galE (DDQ68_14415), DDQ68_20290.
(2) UDP-alpha-D-galactose <=> UDP-alpha-D-galactofuranose (R00505, EC 5.4.99.9). Catalysed by UDP-galactopyranose mutase: glf (DDQ68_12500).

[Further reactions]
  D-Fructose 6-phosphate => D-Glucosamine 6-phosphate. L-Glutamine + D-Fructose 6-phosphate <=> L-Glutamate + D-Glucosamine 6-phosphate (R00768, EC 2.6.1.16). Catalysed by glutamine---fructose-6-phosphate transaminase (isomerizing): glmS (DDQ68_15670).
  UDP-N-acetyl-alpha-D-glucosamine => UDP-N-acetyl-3-(1-carboxyvinyl)-D-glucosamine. Phosphoenolpyruvate + UDP-N-acetyl-alpha-D-glucosamine <=> UDP-N-acetyl-3-(1-carboxyvinyl)-D-glucosamine + Orthophosphate (R00660, EC 2.5.1.7). Catalysed by UDP-N-acetylglucosamine 1-carboxyvinyltransferase: murA (DDQ68_02475).
  alpha-D-Glucose 6-phosphate <=> D-Glucose 1-phosphate. D-Glucose 1-phosphate <=> alpha-D-Glucose 6-phosphate (R00959, EC 5.4.2.2). Catalysed by phosphoglucomutase: DDQ68_06820, DDQ68_08335.
  UDP-glucose => UDP-glucuronate. UDP-glucose + H2O + 2 NAD+ <=> UDP-glucuronate + 2 NADH + 2 H+ (R00286, EC 1.1.1.22). Catalysed by UDPglucose 6-dehydrogenase: DDQ68_20240.
  alpha-D-Galactose => alpha-D-Galactose 1-phosphate. ATP + alpha-D-Galactose <=> ADP + alpha-D-Galactose 1-phosphate (R01092, EC 2.7.1.6). Catalysed by galactokinase: galK (DDQ68_07970).
  D-Glucosamine 6-phosphate => D-Fructose 6-phosphate. D-Glucosamine 6-phosphate + H2O <=> D-Fructose 6-phosphate + Ammonia (R00765, EC 3.5.99.6). Catalysed by glucosamine-6-phosphate deaminase: nagB (DDQ68_00570).
  UDP-N-acetyl-alpha-D-glucosamine <=> UDP-N-acetyl-D-galactosamine (R00418, EC 5.1.3.7). Catalysed by UDP-N-acetylglucosamine/UDP-N-acetyl-alpha-D-glucosaminouronate 4-epimerase: DDQ68_14425.
  N-Acetyl-D-glucosamine 6-phosphate => D-Glucosamine 6-phosphate. N-Acetyl-D-glucosamine 6-phosphate + H2O <=> D-Glucosamine 6-phosphate + Acetate (R02059, EC 3.5.1.25). Catalysed by N-acetylglucosamine-6-phosphate deacetylase: nagA (DDQ68_01620).
  Chitobiose => N-Acetyl-D-glucosamine. Chitobiose + H2O <=> 2 N-Acetyl-D-glucosamine (R00022, EC 3.2.1.52). Catalysed by hexosaminidase: DDQ68_00530.
  N-Acetylmuramic acid 6-phosphate <=> N-Acetyl-D-glucosamine 6-phosphate. (R)-Lactate + N-Acetyl-D-glucosamine 6-phosphate <=> N-Acetylmuramic acid 6-phosphate + H2O (R08555, EC 4.2.1.126). Catalysed by N-acetylmuramic acid 6-phosphate etherase: murQ (DDQ68_18320).
  alpha-D-Glucose 6-phosphate <=> beta-D-Fructose 6-phosphate (R02740, EC 5.3.1.9). Catalysed by transaldolase / glucose-6-phosphate isomerase: tal (DDQ68_05455).
  alpha-D-Glucose 6-phosphate <=> D-Fructose 6-phosphate (R13199, EC 5.3.1.9). Catalysed by transaldolase / glucose-6-phosphate isomerase: tal.
  D-Glucose 1-phosphate <=> CDP-glucose. CTP + D-Glucose 1-phosphate <=> Diphosphate + CDP-glucose (R00956, EC 2.7.7.33). Catalysed by glucose-1-phosphate cytidylyltransferase: rfbF (DDQ68_16820).
  D-Glucose 1-phosphate => dTDP-glucose. dTTP + D-Glucose 1-phosphate <=> Diphosphate + dTDP-glucose (R02328, EC 2.7.7.24). Catalysed by glucose-1-phosphate thymidylyltransferase: DDQ68_13650, rfbA (DDQ68_14430), DDQ68_16680.
  UDP-L-arabinose <=> UDP-L-arabinofuranose (R09009, EC 5.4.99.9). Catalysed by UDP-galactopyranose mutase: glf.

The pathway described above: Amino sugar and nucleotide sugar metabolism - Hymenobacter nivis
KEGG pathway hnv00520
Class: Metabolism > Glycan biosynthesis and metabolism

[Modules complete in this genome]
  UDP-Gal biosynthesis, Gal => UDP-Gal (M00554)
  UDP-Galf biosynthesis, UDP-Glc => UDP-Galf (M01004)
  GDP-Man biosynthesis, Fru-6P => GDP-Man (M01000)
